Organism: Musa acuminata
Source: MapMan bin assignment (PLAZA 5.0)

Genes assigned to this bin (1):
- Ma02_g20800

MapMan bin: Protein homeostasis > protein quality control > ER Quality Control (ERQC) machinery > BiP chaperone system > co-chaperone (P58/ERdj6)
Identifier: 19.1.1.2.3
Parent bin: Protein homeostasis > protein quality control > ER Quality Control (ERQC) machinery > BiP chaperone system
